Gut microbiome atlas model msp_0642: Glycerophospholipid metabolism
Organism: Proteobacteria bacterium CAG:495 (metagenomic species pangenome msp_0642)
8 reactions.
The model file names no subsystems; reactions are grouped by the subsystem or pathway that their identifiers have in BiGG, VMH, KEGG or MetaCyc, so a group may be only a fragment of its pathway.

reaction | equation | compartment | EC | gene rule | PMID
CTP:phosphatidate cytidyltransferase | CTP + 1,2-diacyl-sn-glycerol 3-phosphate ⇌ PPi + CDP-diacylglycerol | cytosol | 2.7.7.41 | - | -
CDPdiacylglycerol:sn-glycerol-3-phosphate 3-phosphatidyltransferase | Glycerol-3-phosphate + CDP-diacylglycerol → CMP + Phosphatidylglycerophosphate | cytosol | 2.7.8.5 | - | -
Phosphatidylglycerophosphate phosphohydrolase | H2O + Phosphatidylglycerophosphate → Phosphate + H+ + Phosphatidylglycerol | cytosol | 3.1.3.27 | - | -
rxn06081 | CDP-diacylglycerol + Phosphatidylglycerol → CMP + Cardiolipin | cytosol | 2.7.8.- | - | -
Phsophatidyl-L-serine carboxy-lyase | H+ + ps_BS → CO2 + Phosphatidylethanolamine | cytosol | 4.1.1.65 | - | -
sn-Glycerol-3-phosphate:NAD+ 2-oxidoreductase | NADH + H+ + Glycerone-phosphate → NAD + Glycerol-3-phosphate | cytosol | 1.1.1.8, 1.1.1.94, 1.1.1.261 | - | -
sn-Glycerol-3-phosphate:(acceptor) 2-oxidoreductase | FAD + Glycerol-3-phosphate ⇌ Glycerone-phosphate + FADH2 | cytosol | 1.1.99.5 | - | -
sn-Glycerol-3-phosphate:NADP+ 2-oxidoreductase | NADPH + H+ + Glycerone-phosphate → NADP + Glycerol-3-phosphate | cytosol | 1.1.1.261, 1.1.1.94 | - | -